Organism: Xenopus tropicalis

Inferred computationally, by protein orthology, from the curated human pathway; names of forms and residue numbers follow that pathway's proteins.

Steps (the source gives no order):

(1) BTG2 binds CCR4-NOT complex
Inputs: BTG2 + CCR4-NOT Complex
Outputs: BTG2:CCR4-NOT
Compartment: cytosol
Where:
  CCR4-NOT Complex = complex of Ghost homologue of CNOT10, CNOT11, CNOT1, CNOT2, Ghost homologue of RQCD1, CNOT8, CNOT3, KIAA1671, CNOT4, CNOT6L
  BTG2:CCR4-NOT = complex of BTG2, CCR4-NOT Complex
References, PMID: 18337750, 23236473, 9712883, 19276069, 22252318

(2) PLK2 phosphorylates CENPJ
Inputs: 2 ATP + tcp10l2
Outputs: 2 ADP + phospho-tcp10l2
Compartment: cytosol
Catalysed by: PLK2, protein serine/threonine kinase activity (EC 2.7.11.-)
Where:
  phospho-tcp10l2: with O-phospho-L-serine at 589, O-phospho-L-serine at 595
References, PMID: 20531387

(3) PLK2 phosphorylates NPM1
Inputs: NPM1 + ATP
Outputs: ADP + phospho-npm1
Compartment: cytosol
Catalysed by: PLK2, protein serine/threonine kinase activity (EC 2.7.11.-)
Where:
  phospho-npm1: with O-phospho-L-serine at 4
References, PMID: 20352051

Genes (12): KIAA1671, btg2, cnot1, cnot11, cnot2, cnot3, cnot4, cnot6l, cnot8, npm1, plk2, tcp10l2

Name of the pathway: TP53 regulates transcription of additional cell cycle genes whose exact role in the p53 pathway remain uncertain
Reactome R-XTR-6804115

Parent pathway: TP53 Regulates Transcription of Cell Cycle Genes

References, PMID: 11896574, 12897130, 17146433, 14968113, 20352051, 20531387, 9184226, 9671765, 8944033, 16160013, 16140933, 18337750, 23236473, 9712883, 19276069, 22252318, 11814693